Organism: Chondrus crispus
Source: MapMan bin assignment (Mercator4 X4, Ensembl Plants 39)

Genes assigned to this bin (1):
- CHC_T00000718001 (hypothetical protein)

MapMan bin: Coenzyme metabolism > NAD/NADP biosynthesis > de-novo pathway > quinolinate phosphoribosyl transferase
Identifier: 7.9.1.3
Parent bin: Coenzyme metabolism > NAD/NADP biosynthesis > de-novo pathway
